Cyanoamino acid metabolism - Aliarcobacter thereius
KEGG pathway athr00460
Organism: Aliarcobacter thereius (Prokaryotes > Bacteria > Campylobacterota > Aliarcobacter)
Genes are placed on KEGG's reference pathway by orthology. The organism may not use every step.
Class: Metabolism > Metabolism of other amino acids

Reactions
  L-Asparagine => L-Aspartate. L-Asparagine + H2O <=> L-Aspartate + Ammonia (R00485, EC 3.5.1.1). Catalysed by L-asparaginase: ATH_1493.
  Glycine <=> L-Serine. 5,10-Methylenetetrahydrofolate + Glycine + H2O <=> Tetrahydrofolate + L-Serine (R00945, EC 2.1.2.1). Catalysed by glycine hydroxymethyltransferase: glyA1 (ATH_0540), glyA2 (ATH_0709).
